Organism: Spiroplasma phoeniceum P40. Proteins placed by automatic annotation (unreviewed entries).

Sub-pathway: XMP from IMP
Step 1 of 1: IMP dehydrogenase (EC 1.1.1.205). Genes: guaB (SDAV_002247, A0A345DSI9)
  IMP + NAD(+) + H2O = XMP + NADH + H(+) [RHEA:11708]

Pathway: XMP biosynthesis via de novo pathway (purine metabolism) in Spiroplasma phoeniceum P40.
